Organism: Cucumis sativus L.
Source: MapMan bin assignment (PLAZA 5.0)

Genes assigned to this bin (6):
CsaV3_1G030730, CsaV3_3G012970, CsaV3_6G000730, CsaV3_2G002350, CsaV3_6G000760, CsaV3_7G005890

MapMan bin: Cell wall organisation > cell wall proteins > hydroxyproline-rich glycoprotein activities > extensin activities > LRR-domain extensin
Identifier: 21.4.1.3.2
Parent bin: Cell wall organisation > cell wall proteins > hydroxyproline-rich glycoprotein activities > extensin activities
